Multi-process regulation > TOR (Target Of Rapamycin) signalling > TORC complex > regulatory component RAPTOR
Medicago truncatula, MapMan bin assignment (PLAZA 5.0)

Identifier: 27.10.1.2
Parent bin: Multi-process regulation > TOR (Target Of Rapamycin) signalling > TORC complex

Genes assigned to this bin (1):
- Medtr7g072330
